# Protein modification > lipidation > glycophosphatidylinositol (GPI) anchor addition > GPI transamidase complex

Organism: Amborella trichopoda
Source: MapMan bin assignment (PLAZA 5.0)

Protein modification > lipidation > glycophosphatidylinositol (GPI) anchor addition > GPI transamidase complex > component PIG-K (1):
ATR0665G165

Protein modification > lipidation > glycophosphatidylinositol (GPI) anchor addition > GPI transamidase complex > component PIG-S (1):
ATR0609G062

Protein modification > lipidation > glycophosphatidylinositol (GPI) anchor addition > GPI transamidase complex > component PIG-T (1):
ATR0564G162

Protein modification > lipidation > glycophosphatidylinositol (GPI) anchor addition > GPI transamidase complex > component PIG-U (1):
- ATR0322G053

Protein modification > lipidation > glycophosphatidylinositol (GPI) anchor addition > GPI transamidase complex > component GAA1 (3):
ATR0686G164, ATR0762G005, ATR0919G001

Identifier: 18.3.4.2
Parent bin: Protein modification > lipidation > glycophosphatidylinositol (GPI) anchor addition
Child terms with annotated genes: Protein modification > lipidation > glycophosphatidylinositol (GPI) anchor addition > GPI transamidase complex > component PIG-K (1); Protein modification > lipidation > glycophosphatidylinositol (GPI) anchor addition > GPI transamidase complex > component PIG-S (1); Protein modification > lipidation > glycophosphatidylinositol (GPI) anchor addition > GPI transamidase complex > component PIG-T (1); Protein modification > lipidation > glycophosphatidylinositol (GPI) anchor addition > GPI transamidase complex > component PIG-U (1); Protein modification > lipidation > glycophosphatidylinositol (GPI) anchor addition > GPI transamidase complex > component GAA1 (3)
